Biosynthesis of various antibiotics - Erwinia amylovora ATCC 49946
KEGG pathway eay00998
Organism: Erwinia amylovora ATCC 49946 (Prokaryotes > Bacteria > Enterobacteria > Erwinia)
Genes are placed on KEGG's reference pathway by orthology. The organism may not use every step.
Class: Metabolism > Biosynthesis of other secondary metabolites

[Kanosamine biosynthesis, glucose-6P => kanosamine (module M00877, complete in this genome)]
(1) D-Glucose 6-phosphate => 3-Dehydro-D-glucose 6-phosphate. D-Glucose 6-phosphate + NAD+ <=> 3-Dehydro-D-glucose 6-phosphate + NADH + H+ (R10519, EC 1.1.1.361). Catalysed by glucose-6-phosphate 3-dehydrogenase: ntdC (EAM_2805).
(2) 3-Dehydro-D-glucose 6-phosphate => Kanosamine 6-phosphate. Kanosamine 6-phosphate + 2-Oxoglutarate <=> 3-Dehydro-D-glucose 6-phosphate + L-Glutamate (R10698, EC 2.6.1.104). Catalysed by 3-dehydro-glucose-6-phosphate---glutamate transaminase: ntdA (EAM_2803).
(3) Kanosamine 6-phosphate => Kanosamine. Kanosamine 6-phosphate + H2O <=> Kanosamine + Orthophosphate (R10547, EC 3.1.3.92). Catalysed by kanosamine-6-phosphate phosphatase: ntdB (EAM_2804).

[Further reactions]
* Anthraniloyl-CoA => 2-Methylquinolin-4-ol. Anthraniloyl-CoA + 2 Malonyl-CoA <=> 2-Methylquinolin-4-ol + 3 CO2 + 3 CoA (R12049, EC 2.3.1.-). Catalysed by acyl carrier protein: acpP (EAM_1459), EAM_1574, EAM_2649.

[Modules complete in this genome]
* Kanosamine biosynthesis, glucose-6P => kanosamine (M00877)
